# Protein biosynthesis > ribosome biogenesis > small ribosomal subunit (SSU) > SSU proteome > component RPS25

Organism: Utricularia gibba
Source: MapMan bin assignment (PLAZA 5.0)

Genes assigned to this bin (4):
unitig_47.g30754, unitig_46.g18504, unitig_26.g10251, unitig_749.g13160

Identifier: 17.1.3.1.26
Parent bin: Protein biosynthesis > ribosome biogenesis > small ribosomal subunit (SSU) > SSU proteome
